5-phospho-alpha-D-ribose 1-diphosphate biosynthesis in Garciella nitratireducens DSM 15102

Class: Metabolic intermediate biosynthesis. Proteins placed by automatic annotation (unreviewed entries).

Sub-pathway: 5-phospho-alpha-D-ribose 1-diphosphate from D-ribose 5-phosphate (route I)
Step 1 of 1: ribose-phosphate diphosphokinase (EC 2.7.6.1). Genes: prs (SAMN02745973_00825, A0A1T4L409)
  D-ribose 5-phosphate + ATP = 5-phospho-alpha-D-ribose 1-diphosphate + AMP + H(+) [RHEA:15609]

Not placed at a step:
Member: phosphopentomutase (EC 5.4.2.7). Genes: deoB (SAMN02745973_01678, A0A1T4NHJ5)
  alpha-D-ribose 1-phosphate = D-ribose 5-phosphate [RHEA:18793]
  2-deoxy-alpha-D-ribose 1-phosphate = 2-deoxy-D-ribose 5-phosphate [RHEA:27658]
